Glutathione metabolism in Aureobasidium namibiae CBS 147.97

Class: Sulfur metabolism. Proteins placed by automatic annotation (unreviewed entries).

Member: glutathione gamma-glutamate hydrolase (EC 3.4.19.13); gamma-glutamyltransferase (EC 2.3.2.2). Genes: M436DRAFT_52687 (A0A074WGL5)
  an S-substituted glutathione + H2O = an S-substituted L-cysteinylglycine + L-glutamate [RHEA:59468]
  glutathione + H2O = L-cysteinylglycine + L-glutamate [RHEA:28807]
  an N-terminal (5-L-glutamyl)-[peptide] + an alpha-amino acid = 5-L-glutamyl amino acid + an N-terminal L-alpha-aminoacyl-[peptide] [RHEA:23904]
